# DNA damage response > mismatch repair (MMR) > MSH2-x mismatch repair heterodimer components > component MSH7

Organism: Vaccinium macrocarpon
Source: MapMan bin assignment (PLAZA 5.0)

Genes assigned to this bin (1):
- vmacro06204

Identifier: 14.7.1.4
Parent bin: DNA damage response > mismatch repair (MMR) > MSH2-x mismatch repair heterodimer components
